spermine and spermidine degradation III

Organism: Oryza sativa japonica
Source: OryzaCyc PMN 17 (computationally predicted pathway/genome database)

Identifier: PWY-6441
Pathway class: Spermine and Spermidine Degradation
Linked pathways: putrescine -> putrescine degradation IV
References: PMID 16406305, 18583528

Summary:
Supporting evidence for this pathway in Oryza sativa Japonica Group: This pathway is on the list of Accept-If-Predicted Pathways (AIPP) generated for the COMET project, which includes pathways that are present widely throughout the plant kingdom. The AIPP list contains pathways that are automatically accepted if they are predicted for any plant species database. However, AIPP pathways are not automatically imported into databases if they are not predicted by the Pathologic program. Summary from MetaCyc: General Background Polyamines are widespread in both prokaryotes and eukaryotes, with spermine, spermidine, and putrescine being the most abundant ones. Polyamines play important roles in cell growth and differentiation, in responses to abiotic stress such as potassium deficiency, osmotic shock, drought and salt stress, and in plant-pathogen interactions. In plants, polyamines can be degraded via two routes, the so-called terminal catabolic pathway and the back-conversion pathway. In both cases, H2O2 was produced as a by-product. In the terminal catabolic pathway plant apoplastic polyamine oxidases (PAOs) oxidize spermine and spermidine to propane-1,3-diamine, hydrogen peroxide and the corresponding aminoaldehydes. These compounds cannot be converted directly to other polyamines. Therefore, this route is referred to as the terminal catabolic pathway [PMID 16406305]. In the back-conversion pathway, polyamines are interconverted. The peroxisome-localized PAOs oxidize spermine to spermidine, and consequently oxidize spermidine to putrescine [PMID 18583528]. Putrescine can be further degraded by putrescine oxidase (see putrescine degradation IV). About This Pathway In the back-conversion pathway, unlike in mammals where acetyl-derivatives of spermine and spemidine are the best substrates of PAOs, the plant PAOs characterized so far act much better on spermine and/or spermidine than their acetyl-derivatives [PMID 18583528, 18703589, 16778015].

Reactions in order:
1. spermine + dioxygen + H2O => spermidine + 3-aminopropanal + hydrogen peroxide (EC 1.5.3.17, 1.5.3.16; RXN-9015)
   enzyme: non-specific polyamine oxidase, encoded by Os01g0710200, Os09g0368200, Os04g0671300, Os03g0193400, Os09g0368500, Os04g0671200, Os04g0623300
2. spermidine + dioxygen + H2O => putrescine + 3-aminopropanal + hydrogen peroxide (EC 1.5.3.17; RXN-12089)
   enzyme: non-specific polyamine oxidase, encoded by Os01g0710200, Os04g0623300

Genes (7): Os01g0710200, Os09g0368200, Os04g0671300, PAOa, Os09g0368500, Os04g0671200, Os04g0623300
